Menaquinone biosynthesis in Nakamurella multipartita DSM 44233

Class: Quinol/quinone metabolism. Proteins placed by automatic annotation (unreviewed entries).

Sub-pathway: menaquinol from 1,4-dihydroxy-2-naphthoate
Step 1 of 2: 1,4-dihydroxy-2-naphthoate polyprenyltransferase (EC 2.5.1.74). Genes: menA (Namu_0938, C8XAI3)
  an all-trans-polyprenyl diphosphate + 1,4-dihydroxy-2-naphthoate + H(+) = a 2-demethylmenaquinol + CO2 + diphosphate [RHEA:26478]
Step 2 of 2: demethylmenaquinone methyltransferase (EC 2.1.1.163). Genes: menG (Namu_0972, C8XBB9)
  a 2-demethylmenaquinol + S-adenosyl-L-methionine = a menaquinol + S-adenosyl-L-homocysteine + H(+) [RHEA:42640]

Not placed at a step:
Member: o-succinylbenzoate synthase (EC 4.2.1.113). Genes: menC (Namu_0951, C8XAJ6)
  (1R,6R)-6-hydroxy-2-succinyl-cyclohexa-2,4-diene-1-carboxylate = 2-succinylbenzoate + H2O [RHEA:10196]
Member: 2-succinyl-5-enolpyruvyl-6-hydroxy-3-cyclohexene-1-carboxylic-acid synthase (EC 2.2.1.9). Genes: menD (Namu_0965, C8XAK9)
  isochorismate + 2-oxoglutarate + H(+) = 5-enolpyruvoyl-6-hydroxy-2-succinyl-cyclohex-3-ene-1-carboxylate + CO2 [RHEA:25593]
Member: 1,4-dihydroxy-2-naphthoyl-CoA synthase (EC 4.1.3.36). Genes: menB (Namu_0879, C8XAC5), menB (Namu_0941, C8XAI6)
  2-succinylbenzoyl-CoA + H(+) = 1,4-dihydroxy-2-naphthoyl-CoA + H2O [RHEA:26562]
Other members. Genes: Namu_0936 (C8XAI1)
